Klebsiella pneumoniae Kp8701

Carbohydrate-active enzymes of this genome, by CAZy family (locus or protein name [GenBank protein]).
Taxonomy ID: 573
Lineage: cellular organisms; Bacteria; Pseudomonadati; Pseudomonadota; Gammaproteobacteria; Enterobacterales; Enterobacteriaceae; Klebsiella; complex; Klebsiella pneumoniae
Glycoside Hydrolases (GH) in 70 proteins; GlycosylTransferases (GT) in 46 proteins; Polysaccharide Lyases (PL) in 1 proteins; Carbohydrate Esterases (CE) in 5 proteins; Carbohydrate-Binding Modules (CBM) in 14 proteins

GH1 (8): G7L41_26125 [QII56481.1]; G7L41_13190 [QII54112.1]; G7L41_25260 [QII56316.1]; G7L41_00215 [QII51742.1]; G7L41_22780 (AscB) [QII55859.1]; G7L41_24060 [QII56096.1]; G7L41_19310 [QII55239.1]; G7L41_25175 [QII56300.1]
GH2 (2): G7L41_27580 (LacZ) [QII56974.1]; G7L41_17385 (fragment) [QII54886.1]
GH3 (2): G7L41_22745 (BglX) [QII55852.1]; G7L41_14475 (NagZ) [QII54344.1]
GH4 (7): G7L41_17815 [QII54966.1]; G7L41_06150 [QII52834.1]; G7L41_04110 [QII52468.1]; G7L41_06890 [QII52968.1]; G7L41_15425 [QII54523.1]; G7L41_03710 [QII52402.1]; G7L41_16165 [QII54658.1]
GH5+CBM35 (1): G7L41_25265 [QII56317.1]
GH8 (2): G7L41_03035 [QII52274.1]; G7L41_02995 (BcsZ) [QII52267.1]
GH13 (4): G7L41_03280 [QII52320.1]; G7L41_18650 [QII55115.1]; G7L41_06900 (TreC) [QII52970.1]; G7L41_21725 (AmyA) [QII55670.1]
GH18 (1): G7L41_15210 [QII54481.1]
GH23 (6): G7L41_00505 (MltC) [QII51797.1]; G7L41_11110 [QII53735.1]; G7L41_24350 (MltF) [QII56153.1]; G7L41_21105 (EmtA) [QII55558.1]; G7L41_08240 (SltY) [QII53207.1]; G7L41_05850 [QII52778.1]
GH23+CBM50+CBM50 (1): G7L41_09440 (MltD) [QII53425.1]
GH24 (2): G7L41_11010 [QII53715.1]; G7L41_14960 [QII54438.1]
GH31 (2): G7L41_03720 (YicI) [QII52404.1]; G7L41_13215 [QII54117.1]
GH32 (2): G7L41_26185 [QII56812.1]; G7L41_11350 [QII53781.1]
GH36 (1): G7L41_04655 [QII52568.1]
GH37 (2): G7L41_02930 (TreF) [QII52256.1]; G7L41_21095 [QII55556.1]
GH39 (1): G7L41_22420 [QII55790.1]
GH42 (2): G7L41_06695 [QII52931.1]; G7L41_10520 [QII53625.1]
GH43 (1): G7L41_08850 [QII53325.1]
GH43+CBM91 (2): G7L41_07540 [QII53081.1]; G7L41_00600 [QII51814.1]
GH53 (1): G7L41_10515 [QII53624.1]
GH77 (1): G7L41_02510 (MalQ) [QII52175.1]
GH78 (1): G7L41_18920 [QII55164.1]
GH102 (1): G7L41_25765 (MltA) [QII56413.1]
GH103 (1): G7L41_25085 (MltB) [QII56282.1]
GH105 (1): G7L41_21560 [QII55643.1]
GH108 (1): G7L41_15905 [QII54610.1]
GH172 (1): G7L41_27760 [QII56997.1]
GH186 (2): G7L41_14265 (MdoG) [QII54310.1]; G7L41_19220 [QII55221.1]
GHnc (6): G7L41_03275 [QII52319.1]; G7L41_21990 [QII55712.1]; G7L41_16110 [QII54647.1]; G7L41_26855 [QII56865.1]; G7L41_07350 [QII53051.1]; G7L41_14430 (YceG) [QII54337.1]
GT2 (12): G7L41_02815 (ArnC) [QII52233.1]; G7L41_22320 [QII55771.1]; G7L41_03485 [QII52358.1]; G7L41_03410 [QII52343.1]; G7L41_22330 [QII55773.1]; G7L41_03005 (BcsA) [QII56588.1]; G7L41_22405 [QII55787.1]; G7L41_22310 [QII55769.1]; G7L41_06210 (PgaC) [QII52846.1]; G7L41_03055 (BcsA) [QII52278.1]; G7L41_14270 (MdoH) [QII54311.1]; G7L41_03475 [QII52356.1]
GT4 (6): G7L41_22430 [QII55792.1]; G7L41_22325 [QII55772.1]; G7L41_03470 [QII52355.1]; G7L41_22425 [QII55791.1]; G7L41_03465 [QII52354.1]; G7L41_22415 [QII55789.1]
GT4+GT2 (1): G7L41_07520 [QII53078.1]
GT5 (1): G7L41_02560 (GlgA) [QII52185.1]
GT9 (5): G7L41_03430 (RfaF) [QII52347.1]; G7L41_03460 (RfaQ) [QII52353.1]; G7L41_03450 [QII52351.1]; G7L41_15105 [QII56702.1]; G7L41_03435 (RfaC) [QII52348.1]
GT19 (1): G7L41_09285 (LpxB) [QII53402.1]
GT20 (1): G7L41_21575 (OtsA) [QII55646.1]
GT26 (1): G7L41_05115 (RffM) [QII52651.1]
GT28 (1): G7L41_08750 (MurG) [QII53305.1]
GT30 (1): G7L41_03480 (WaaA) [QII52357.1]
GT35 (2): G7L41_02515 (MalP) [QII52176.1]; G7L41_02555 (GlgP) [QII52184.1]
GT51 (4): G7L41_02415 (MrcA) [QII52156.1]; G7L41_24185 (PbpC) [QII56121.1]; G7L41_01675 (MtgA) [QII52015.1]; G7L41_09130 (MrcB) [QII53372.1]
GT56 (1): G7L41_05105 [QII52649.1]
GT73 (1): G7L41_03440 [QII52349.1]
GT83 (1): G7L41_02800 (ArnT) [QII52230.1]
GT111+GT8 (1): G7L41_22340 [QII55775.1]
GT119 (2): G7L41_08745 (FtsW) [QII53304.1]; G7L41_12240 (MrdB) [QII53950.1]
GT120 (1): G7L41_05110 (WzyE) [QII52650.1]
GT121 (1): G7L41_03445 [QII52350.1]
PL22 (1): G7L41_26220 [QII56498.1]
CE4 (1): G7L41_18395 (PuuE) [QII55070.1]
CE4+GH153 (1): G7L41_06215 (PgaB) [QII52847.1]
CE8 (1): G7L41_12880 [QII54051.1]
CE9 (1): G7L41_12400 (NagA) [QII53972.1]
CE11 (1): G7L41_08780 (LpxC) [QII53311.1]
CBM34+GH13 (1): G7L41_10060 (MalZ) [QII53537.1]
CBM41+CBM48+GH13 (1): G7L41_09110 (PulA) [QII53369.1]
CBM48+GH13 (2): G7L41_02575 (GlgB) [QII52188.1]; G7L41_02570 (GlgX) [QII52187.1]
CBM50 (5): G7L41_00055 [QII51721.1]; G7L41_18025 (LysM) [QII55004.1]; G7L41_25440 (NlpD) [QII56352.1]; G7L41_21470 (MepM) [QII55625.1]; G7L41_20905 [QII55520.1]